Pathway: O-Antigen nucleotide sugar biosynthesis - Rhodocytophaga rosea
KEGG pathway rhoz00541
Organism: Rhodocytophaga rosea (Prokaryotes > Bacteria > Bacteroidota > Rhodocytophaga)
Genes are placed on KEGG's reference pathway by orthology. The organism may not use every step.
Class: Metabolism > Glycan biosynthesis and metabolism

[dTDP-L-Rha biosynthesis, Glc-1P => dTDP-L-Rha (module M00793, complete in this genome)]
(1) D-Glucose 1-phosphate => dTDP-glucose. dTTP + D-Glucose 1-phosphate <=> Diphosphate + dTDP-glucose (R02328, EC 2.7.7.24). Catalysed by glucose-1-phosphate thymidylyltransferase: GXP67_17565, rfbA (GXP67_17575), GXP67_29930.
(2) dTDP-glucose => dTDP-4-oxo-6-deoxy-D-glucose. dTDP-glucose <=> dTDP-4-oxo-6-deoxy-D-glucose + H2O (R06513, EC 4.2.1.46). Catalysed by dTDP-glucose 4,6-dehydratase: rfbB (GXP67_17585), GXP67_17600.
(3) dTDP-4-oxo-6-deoxy-D-glucose <=> dTDP-4-dehydro-beta-L-rhamnose (R06514, EC 5.1.3.13). Catalysed by dTDP-4-dehydrorhamnose 3,5-epimerase: rfbC (GXP67_16330), rfbC (GXP67_25705).
(4) dTDP-4-dehydro-beta-L-rhamnose => dTDP-L-rhamnose. dTDP-L-rhamnose + NADP+ <=> dTDP-4-dehydro-beta-L-rhamnose + NADPH + H+ (R02777, EC 1.1.1.133). Catalysed by dTDP-4-dehydrorhamnose reductase: GXP67_09195, GXP67_09590.

[UDP-GalNAcA biosynthesis, UDP-GlcNAc => UDP-GalNAcA (module M01036, complete in this genome)]
(1) UDP-N-acetyl-alpha-D-glucosamine => UDP-N-acetyl-2-amino-2-deoxy-D-glucuronate. UDP-N-acetyl-alpha-D-glucosamine + 2 NAD+ + H2O <=> UDP-N-acetyl-2-amino-2-deoxy-D-glucuronate + 2 NADH + 2 H+ (R00421, EC 1.1.1.136). Catalysed by UDP-N-acetyl-D-glucosamine/UDP-N-acetyl-D-galactosamine dehydrogenase: GXP67_17595.
(2) UDP-N-acetyl-2-amino-2-deoxy-D-glucuronate <=> UDP-N-acetyl-D-galactosaminuronic acid (R08706, EC 5.1.3.45). Catalysed by UDP-N-acetylglucosamine/UDP-N-acetyl-alpha-D-glucosaminouronate 4-epimerase: GXP67_17580.
(3) From the substrate of step 1: UDP-N-acetyl-alpha-D-glucosamine <=> UDP-N-acetyl-D-galactosamine (R00418, EC 5.1.3.7). Catalysed by UDP-N-acetylglucosamine/UDP-N-acetyl-alpha-D-glucosaminouronate 4-epimerase: GXP67_17580.
(4) UDP-N-acetyl-D-galactosamine => UDP-N-acetyl-D-galactosaminuronic acid. UDP-N-acetyl-D-galactosamine + 2 NAD+ + H2O <=> UDP-N-acetyl-D-galactosaminuronic acid + 2 NADH + 2 H+ (R06894, EC 1.1.1.-). Catalysed by UDP-N-acetyl-D-glucosamine/UDP-N-acetyl-D-galactosamine dehydrogenase: GXP67_17595.

[dTDP-D-Fuc4NAc biosynthesis, Glc-1P => dTDP-D-Fuc4NAc (module M01025, complete in this genome)]
(1) D-Glucose 1-phosphate => dTDP-glucose. Reaction R02328 (GXP67_17565, rfbA, GXP67_29930), as in step 1 of module M00793.
(2) dTDP-glucose => dTDP-4-oxo-6-deoxy-D-glucose. Reaction R06513 (rfbB, GXP67_17600), as in step 2 of module M00793.
(3) dTDP-4-oxo-6-deoxy-D-glucose => dTDP-4-amino-4,6-dideoxy-D-galactose. dTDP-4-amino-4,6-dideoxy-D-galactose + 2-Oxoglutarate <=> dTDP-4-oxo-6-deoxy-D-glucose + L-Glutamate (R04438, EC 2.6.1.59). Catalysed by dTDP-4-amino-4,6-dideoxygalactose transaminase: rffA (GXP67_02565).
(4) dTDP-4-amino-4,6-dideoxy-D-galactose => dTDP-4-acetamido-4,6-dideoxy-alpha-D-galactose. Acetyl-CoA + dTDP-4-amino-4,6-dideoxy-D-galactose <=> CoA + dTDP-4-acetamido-4,6-dideoxy-alpha-D-galactose (R10142, EC 2.3.1.210). Catalysed by dTDP-4-amino-4,6-dideoxy-D-galactose acyltransferase: GXP67_05045.

[GDP-D-Rha4N biosynthesis, Fru-6P => GDP-D-Rha4N (module M01006, complete in this genome)]
(1) D-Fructose 6-phosphate => D-Mannose 6-phosphate. D-Mannose 6-phosphate <=> D-Fructose 6-phosphate (R00772, EC 5.3.1.8). Catalysed by mannose-6-phosphate isomerase: GXP67_14820.
(2) D-Mannose 6-phosphate <=> D-Mannose 1-phosphate (R01818, EC 5.4.2.8). Catalysed by phosphomannomutase: glmM (GXP67_09285).
(3) D-Mannose 1-phosphate <=> GDP-mannose. GTP + D-Mannose 1-phosphate <=> Diphosphate + GDP-mannose (R00885, EC 2.7.7.13). Catalysed by mannose-1-phosphate guanylyltransferase: GXP67_23440.
(4) GDP-mannose => GDP-4-dehydro-6-deoxy-D-mannose. GDP-mannose <=> GDP-4-dehydro-6-deoxy-D-mannose + H2O (R00888, EC 4.2.1.47). Catalysed by GDPmannose 4,6-dehydratase: gmd (GXP67_04670), GXP67_16980.
(5) GDP-4-dehydro-6-deoxy-D-mannose => GDP-4-amino-4,6-dideoxy-alpha-D-mannose. GDP-4-amino-4,6-dideoxy-alpha-D-mannose + 2-Oxoglutarate <=> GDP-4-dehydro-6-deoxy-D-mannose + L-Glutamate (R10460, EC 2.6.1.102). Catalysed by perosamine synthetase: GXP67_20395, GXP67_27950.

[Further reactions]
UDP-N-acetyl-alpha-D-glucosamine => UDP-2-acetamido-2,6-dideoxy-beta-L-arabino-hexos-4-ulose. UDP-N-acetyl-alpha-D-glucosamine <=> UDP-2-acetamido-2,6-dideoxy-beta-L-arabino-hexos-4-ulose + H2O (R09697, EC 4.2.1.115). Catalysed by UDP-N-acetylglucosamine 4,6-dehydratase: pseB (GXP67_20260).
UDP-glucose => UDP-glucuronate. UDP-glucose + H2O + 2 NAD+ <=> UDP-glucuronate + 2 NADH + 2 H+ (R00286, EC 1.1.1.22). Catalysed by UDPglucose 6-dehydrogenase: GXP67_17605.
UDP-2,4-bis(acetamido)-2,4,6-trideoxy-beta-L-altropyranose => 2,4-Bis(acetamido)-2,4,6-trideoxy-beta-L-altropyranose. UDP-2,4-bis(acetamido)-2,4,6-trideoxy-beta-L-altropyranose + H2O <=> 2,4-Bis(acetamido)-2,4,6-trideoxy-beta-L-altropyranose + UDP (R09834, EC 3.6.1.57). Catalysed by UDP-2,4-diacetamido-2,4,6-trideoxy-beta-L-altropyranose hydrolase: pseG (GXP67_20315).
D-Glucose 1-phosphate <=> CDP-glucose. CTP + D-Glucose 1-phosphate <=> Diphosphate + CDP-glucose (R00956, EC 2.7.7.33). Catalysed by glucose-1-phosphate cytidylyltransferase: GXP67_10420, rfbF (GXP67_25715).
CDP-3,6-dideoxy-D-glucose <=> CDP-3,6-dideoxy-D-mannose (R04266, EC 5.1.3.10). Catalysed by CDP-paratose 2-epimerase: GXP67_10895.
GDP-4-dehydro-6-deoxy-D-mannose => GDP-L-fucose. GDP-L-fucose + NADP+ <=> GDP-4-dehydro-6-deoxy-D-mannose + NADPH + H+ (R05692, EC 1.1.1.271). Catalysed by GDP-L-fucose synthase: GXP67_29730.
UDP-N-acetyl-alpha-D-glucosamine <=> UDP-N-acetyl-D-mannosamine (R00420, EC 5.1.3.14). Catalysed by UDP-N-acetylglucosamine 2-epimerase (non-hydrolysing): wecB (GXP67_05070).
D-Glucose 1-phosphate <=> UDP-glucose. UTP + D-Glucose 1-phosphate <=> Diphosphate + UDP-glucose (R00289, EC 2.7.7.9). Catalysed by UTP--glucose-1-phosphate uridylyltransferase: GXP67_04475, galU (GXP67_25010).

[Other genes on the map]
GXP67_13400: SDR family oxidoreductase [K01784; EC 5.1.3.2]
galE (GXP67_17590): UDP-glucose 4-epimerase GalE [K01784; EC 5.1.3.2]
GXP67_20390: NAD-dependent epimerase/dehydratase family protein [K01784; EC 5.1.3.2]
glf (GXP67_22610): UDP-galactopyranose mutase [K01854; EC 5.4.99.9]

[Modules complete in this genome]
CMP-KDO biosynthesis, ribulose-5P => CMP-KDO (M00063)
ADP-LDmanHep biosynthesis, sedoheptulose-7P => ADP-LDmanHep (M00064)
dTDP-L-Rha biosynthesis, Glc-1P => dTDP-L-Rha (M00793)
GDP-L-Fuc biosynthesis, GDP-Man => GDP-L-Fuc (M01016)
UDP-GalNAcA biosynthesis, UDP-GlcNAc => UDP-GalNAcA (M01036)
GDP-D-Rha4N biosynthesis, Fru-6P => GDP-D-Rha4N (M01006)
dTDP-D-Fuc4NAc biosynthesis, Glc-1P => dTDP-D-Fuc4NAc (M01025)
